# Selenocompound metabolism - Flavobacterium fluviale
KEGG pathway ffl00450
Organism: Flavobacterium fluviale (Prokaryotes > Bacteria > Bacteroidota > Flavobacterium)
Genes are placed on KEGG's reference pathway by orthology. The organism may not use every step.
Class: Metabolism > Metabolism of other amino acids

Reactions
* L-Selenocysteine => L-Alanine + Hydrogen selenide. L-Selenocysteine + Reduced acceptor <=> Hydrogen selenide + L-Alanine + Acceptor (R03599, EC 4.4.1.16). Catalysed by cysteine desulfurase / selenocysteine lyase: HYN86_05440.
* Selenate => Adenylyl selenate. ATP + Selenate <=> Diphosphate + Adenylyl selenate (R04929, EC 2.7.7.4). Catalysed by sulfate adenylyltransferase subunit 1: HYN86_06965; sulfate adenylyltransferase subunit 2: HYN86_06960.
* L-Selenocystathionine => Selenohomocysteine. L-Selenocystathionine + H2O <=> Selenohomocysteine + Ammonia + Pyruvate (R04941, EC 4.4.1.13). Catalysed by cysteine-S-conjugate beta-lyase: HYN86_03250.
* Selenohomocysteine => L-Selenomethionine. Selenohomocysteine + 5-Methyltetrahydropteroyltri-L-glutamate <=> L-Selenomethionine + Tetrahydropteroyltri-L-glutamate (R09365, EC 2.1.1.13, 2.1.1.14). Catalysed by 5-methyltetrahydrofolate--homocysteine methyltransferase: HYN86_07010, HYN86_07000; 5-methyltetrahydropteroyltriglutamate--homocysteine methyltransferase: HYN86_14130.
* L-Selenomethionine => Methaneselenol. L-Selenomethionine + H2O <=> Methaneselenol + Ammonia + 2-Oxobutanoate (R04770, EC 4.4.1.11). Catalysed by methionine-gamma-lyase: HYN86_10000.
* L-Selenomethionine => Selenomethionyl-tRNA(Met). ATP + L-Selenomethionine + tRNA(Met) <=> AMP + Diphosphate + Selenomethionyl-tRNA(Met) (R04773, EC 6.1.1.10). Catalysed by methionyl-tRNA synthetase: HYN86_03905.
* Selenite => Hydrogen selenide. Hydrogen selenide + 3 NADP+ + 3 H2O <=> Selenite + 3 NADPH + 5 H+ (R03596, EC 1.8.1.9). Catalysed by thioredoxin reductase (NADPH): trxB (HYN86_00975), HYN86_06985.
* Methylselenic acid => Methaneselenol. 2 NADPH + 2 H+ + Methylselenic acid <=> 2 NADP+ + 2 H2O + Methaneselenol (R09372, EC 1.8.1.9). Catalysed by thioredoxin reductase (NADPH): trxB, HYN86_06985.
